Hexose metabolism in Pseudomonas arsenicoxydans

Class: Carbohydrate metabolism. Proteins placed by automatic annotation (unreviewed entries).

Member: aldose 1-epimerase (EC 5.1.3.3). Genes: CUN61_25890 (A0A4V0YKH5)
  alpha-D-glucose = beta-D-glucose [RHEA:10264]
